Protein lipoylation via exogenous pathway in Sphaerosporella brunnea

Class: Protein modification. Proteins placed by automatic annotation (unreviewed entries).

Other members. Genes: FN846DRAFT_517171 (A0A5J5F349)
